Glycosylphosphatidylinositol-anchor biosynthesis in Colletotrichum tanaceti

Class: Glycolipid biosynthesis. Proteins placed by automatic annotation (unreviewed entries).

Other members. Genes: CTA1_8903 (A0A4U6X2S2), gpi2 (CTA1_1348, A0A4U6X5C7), PIGU (CTA1_1853, A0A4U6X972), gwt1 (CTA1_1860, A0A4U6X9Q4), GPI8 (CTA1_1369, A0A4U6XB55), gpi15 (CTA1_11575, A0A4U6XCB4), gpi3 (CTA1_13243, A0A4U6XDM1), pbn1 (CTA1_8093, A0A4U6XDZ4), GPI18 (CTA1_3333, A0A4U6XEX8), GPI10 (CTA1_8067, A0A4U6XFB8), las21 (CTA1_3210, A0A4U6XFR0), gpi-11 (CTA1_10895, A0A4U6XKA2), GPI13 (CTA1_9560, A0A4U6XP47), gpi17 (CTA1_9800, A0A4U6XQC0), GPI14 (CTA1_7602, A0A4U6XRB9), mcd-4 (CTA1_4469, A0A4U6XS87)
